Butanoate metabolism - Fervidibacillus albus
KEGG pathway faf00650
Organism: Fervidibacillus albus (Prokaryotes > Bacteria > Bacilli > Fervidibacillus)
The steps and any description are KEGG's general ones. This genome's genes are matched to them by orthology.
Class: Metabolism > Carbohydrate metabolism

Reactions
- Acetyl-CoA <=> Acetoacetyl-CoA. 2 Acetyl-CoA <=> CoA + Acetoacetyl-CoA (R00238, EC 2.3.1.9). Catalysed by acetyl-CoA C-acetyltransferase: OE104_14095.
- (S)-3-Hydroxy-3-methylglutaryl-CoA => Acetoacetate + Acetyl-CoA. (S)-3-Hydroxy-3-methylglutaryl-CoA <=> Acetyl-CoA + Acetoacetate (R01360, EC 4.1.3.4). Catalysed by hydroxymethylglutaryl-CoA lyase: OE104_03995.
- Succinate semialdehyde => Succinate. Succinate semialdehyde + NAD+ + H2O <=> Succinate + NADH + H+ (R00713, EC 1.2.1.16). Catalysed by succinate-semialdehyde dehydrogenase / glutarate-semialdehyde dehydrogenase: OE104_11405.
- Succinate semialdehyde => Succinate. Succinate semialdehyde + NADP+ + H2O <=> Succinate + NADPH + H+ (R00714, EC 1.2.1.16, 1.2.1.79). Catalysed by succinate-semialdehyde dehydrogenase / glutarate-semialdehyde dehydrogenase: OE104_11405.
- Propan-2-ol <=> Acetone. Propan-2-ol + NAD+ <=> Acetone + NADH + H+ (R10703, EC 1.1.1.-). Catalysed by alcohol dehydrogenase: OE104_07990.
- Succinate <=> Fumarate. Quinone + Succinate <=> Hydroquinone + Fumarate (R02164, EC 1.3.5.1). Catalysed by succinate dehydrogenase flavoprotein subunit: sdhA (OE104_02410); succinate dehydrogenase iron-sulfur subunit: sdhB (OE104_02415); succinate dehydrogenase cytochrome b subunit: OE104_02405.
- Pyruvate => Acetyl-CoA. Acetyl-CoA + Formate <=> CoA + Pyruvate (R00212, EC 2.3.1.54). Catalysed by formate C-acetyltransferase: pflB (OE104_10415).
- (R)-Acetoin <=> (R,R)-Butane-2,3-diol. (R,R)-Butane-2,3-diol + NAD+ <=> (R)-Acetoin + NADH + H+ (R02946, EC 1.1.1.4). Catalysed by (R,R)-butanediol dehydrogenase / meso-butanediol dehydrogenase / diacetyl reductase: OE104_14930; meso-butanediol dehydrogenase / (S,S)-butanediol dehydrogenase / diacetyl reductase: OE104_00145.
- Diacetyl => (R)-Acetoin. (R)-Acetoin + NAD+ <=> Diacetyl + NADH + H+ (R02855, EC 1.1.1.303). Catalysed by (R,R)-butanediol dehydrogenase / meso-butanediol dehydrogenase / diacetyl reductase: OE104_14930; meso-butanediol dehydrogenase / (S,S)-butanediol dehydrogenase / diacetyl reductase: OE104_00145.
- Diacetyl => (S)-Acetoin. Diacetyl + NADH + H+ <=> (S)-Acetoin + NAD+ (R09078, EC 1.1.1.304). Catalysed by meso-butanediol dehydrogenase / (S,S)-butanediol dehydrogenase / diacetyl reductase: OE104_00145.
- (S)-Acetoin <=> (S,S)-Butane-2,3-diol. (S,S)-Butane-2,3-diol + NAD+ <=> (S)-Acetoin + NADH + H+ (R03707, EC 1.1.1.76). Catalysed by meso-butanediol dehydrogenase / (S,S)-butanediol dehydrogenase / diacetyl reductase: OE104_00145.
- Pyruvate => Acetyl-CoA. 2 Reduced ferredoxin + Acetyl-CoA + CO2 + 2 H+ <=> 2 Oxidized ferredoxin + Pyruvate + CoA (R01196, EC 1.2.7.1). Catalysed by pyruvate ferredoxin oxidoreductase gamma subunit: OE104_05580.
- Butanal => Butanoyl-CoA. Butanal + CoA + NAD+ <=> Butanoyl-CoA + NADH + H+ (R01172, EC 1.2.1.10). Catalysed by acetaldehyde dehydrogenase / alcohol dehydrogenase: adhE (OE104_10615).
- Butanoyl-CoA => Crotonoyl-CoA. Butanoyl-CoA + FAD <=> FADH2 + Crotonoyl-CoA (R01175, EC 1.3.8.1). Catalysed by butyryl-CoA dehydrogenase: OE104_14110.
- Crotonoyl-CoA <=> (S)-3-Hydroxybutanoyl-CoA. (S)-3-Hydroxybutanoyl-CoA <=> Crotonoyl-CoA + H2O (R03026, EC 4.2.1.17). Catalysed by enoyl-CoA hydratase: OE104_01055.
- (S)-3-Hydroxybutanoyl-CoA <=> Acetoacetyl-CoA. (S)-3-Hydroxybutanoyl-CoA + NAD+ <=> Acetoacetyl-CoA + NADH + H+ (R01975, EC 1.1.1.35). Catalysed by 3-hydroxyacyl-CoA dehydrogenase: OE104_00680.
- (S)-3-Hydroxybutanoyl-CoA <=> Acetoacetyl-CoA. (S)-3-Hydroxybutanoyl-CoA + NADP+ <=> Acetoacetyl-CoA + NADPH + H+ (R01976, EC 1.1.1.157). Catalysed by 3-hydroxybutyryl-CoA dehydrogenase: OE104_14100, OE104_01065.
- Succinyl-CoA <=> Succinate. Succinyl-CoA + Acetate <=> Acetyl-CoA + Succinate (R10343, EC 2.8.3.18). Catalysed by succinyl-CoA:acetate CoA-transferase: OE104_13910.
- meso-2,3-Butanediol <=> (S)-Acetoin. meso-2,3-Butanediol + NAD+ <=> (S)-Acetoin + NADH + H+ (R10504, EC 1.1.1.-). Catalysed by (R,R)-butanediol dehydrogenase / meso-butanediol dehydrogenase / diacetyl reductase: OE104_14930.
- meso-2,3-Butanediol <=> (R)-Acetoin. meso-2,3-Butanediol + NAD+ <=> (R)-Acetoin + NADH + H+ (R10505, EC 1.1.1.-). Catalysed by meso-butanediol dehydrogenase / (S,S)-butanediol dehydrogenase / diacetyl reductase: OE104_00145.

Compounds on the reference map, across all species
Pyruvate; Acetyl-CoA; L-Glutamate; 2-Oxoglutarate; Succinate; Succinyl-CoA; Fumarate; Methanol; Butanoyl-CoA; Acetoacetate; Acetone; Succinate semialdehyde; Butanoic acid; Acetoacetyl-CoA; 4-Aminobutanoate; (S)-3-Hydroxy-3-methylglutaryl-CoA; (R)-Malate; Diacetyl; (R)-Acetoin; Crotonoyl-CoA; 4-Hydroxybutanoic acid; (R)-3-Hydroxybutanoate; (S)-3-Hydroxybutanoyl-CoA; Maleic acid; Butanal; (S)-Acetoin; Propan-2-ol; Vinylacetyl-CoA; Glutaconyl-1-CoA; Butanoylphosphate; 2-Hydroxyglutarate; (R,R)-Butane-2,3-diol; (S,S)-Butane-2,3-diol; 2-Hydroxyglutaryl-CoA; (R)-3-Hydroxybutanoyl-CoA; (R)-3-((R)-3-Hydroxybutanoyloxy)butanoate; (S)-2-Acetolactate; 1-Butanol; Poly-beta-hydroxybutyrate; 3-Butynoate; 3-Butyn-1-al; 3-Butyn-1-ol; 4-Hydroxybutyryl-CoA; Methyl acetate; meso-2,3-Butanediol; Propane; Butane

Related pathways
- Glycolysis / Gluconeogenesis; Citrate cycle (TCA cycle); Alanine, aspartate and glutamate metabolism; Arginine and proline metabolism; Pyruvate metabolism; Vitamin B6 metabolism
